Aminoacyl-tRNA biosynthesis - Labilithrix luteola
KEGG pathway llu00970
Organism: Labilithrix luteola (Prokaryotes > Bacteria > Myxococcota > Labilithrix)
Genes are placed on KEGG's reference pathway by orthology. The organism may not use every step.
Only part of this genome's gene assignments is listed here.
Class: Genetic Information Processing > Translation

Reactions
L-Tyrosine => L-Tyrosyl-tRNA(Tyr). ATP + L-Tyrosine + tRNA(Tyr) <=> AMP + Diphosphate + L-Tyrosyl-tRNA(Tyr) (R02918, EC 6.1.1.1). Catalysed by tyrosyl-tRNA synthetase: AKJ09_06585.
L-Alanine => L-Alanyl-tRNA. ATP + L-Alanine + tRNA(Ala) <=> AMP + Diphosphate + L-Alanyl-tRNA (R03038, EC 6.1.1.7). Catalysed by alanyl-tRNA synthetase: AKJ09_02979, AKJ09_10337.
L-Arginine => L-Arginyl-tRNA(Arg). ATP + L-Arginine + tRNA(Arg) <=> AMP + Diphosphate + L-Arginyl-tRNA(Arg) (R03646, EC 6.1.1.19). Catalysed by arginyl-tRNA synthetase: AKJ09_07394.
L-Asparagine => L-Asparaginyl-tRNA(Asn). ATP + L-Asparagine + tRNA(Asn) <=> AMP + Diphosphate + L-Asparaginyl-tRNA(Asn) (R03648, EC 6.1.1.22). Catalysed by asparaginyl-tRNA synthetase: AKJ09_06071.
L-Asparaginyl-tRNA(Asn) => L-Aspartyl-tRNA(Asn). L-Asparaginyl-tRNA(Asn) + L-Glutamate + Orthophosphate + ADP <=> L-Aspartyl-tRNA(Asn) + L-Glutamine + ATP + H2O (R04212, EC 6.3.5.6). Catalysed by aspartyl-tRNA(Asn)/glutamyl-tRNA(Gln) amidotransferase subunit A: AKJ09_02266, AKJ09_08850; aspartyl-tRNA(Asn)/glutamyl-tRNA(Gln) amidotransferase subunit B: AKJ09_07703; aspartyl-tRNA(Asn)/glutamyl-tRNA(Gln) amidotransferase subunit C: AKJ09_08851.
L-Cysteine => L-Cysteinyl-tRNA(Cys). ATP + L-Cysteine + tRNA(Cys) <=> AMP + Diphosphate + L-Cysteinyl-tRNA(Cys) (R03650, EC 6.1.1.16). Catalysed by cysteinyl-tRNA synthetase: AKJ09_04246, AKJ09_04918; cysteinyl-tRNA synthetase, unknown class: AKJ09_00396.
L-Glutamine => Glutaminyl-tRNA. ATP + L-Glutamine + tRNA(Gln) <=> AMP + Diphosphate + Glutaminyl-tRNA (R03652, EC 6.1.1.18). Catalysed by glutaminyl-tRNA synthetase: AKJ09_10275.
Glutaminyl-tRNA => L-Glutamyl-tRNA(Gln). Glutaminyl-tRNA + L-Glutamate + Orthophosphate + ADP <=> L-Glutamyl-tRNA(Gln) + L-Glutamine + ATP + H2O (R03905, EC 6.3.5.7). Catalysed by aspartyl-tRNA(Asn)/glutamyl-tRNA(Gln) amidotransferase subunit A: AKJ09_02266, AKJ09_08850; aspartyl-tRNA(Asn)/glutamyl-tRNA(Gln) amidotransferase subunit B: AKJ09_07703; aspartyl-tRNA(Asn)/glutamyl-tRNA(Gln) amidotransferase subunit C: AKJ09_08851.
Glycine => Glycyl-tRNA(Gly). ATP + Glycine + tRNA(Gly) <=> AMP + Diphosphate + Glycyl-tRNA(Gly) (R03654, EC 6.1.1.14). Catalysed by glycyl-tRNA synthetase alpha chain: AKJ09_02525; glycyl-tRNA synthetase beta chain: AKJ09_05952.
L-Histidine => L-Histidyl-tRNA(His). ATP + L-Histidine + tRNA(His) <=> AMP + Diphosphate + L-Histidyl-tRNA(His) (R03655, EC 6.1.1.21). Catalysed by histidyl-tRNA synthetase: AKJ09_08545, AKJ09_08965.
L-Isoleucine => L-Isoleucyl-tRNA(Ile). ATP + L-Isoleucine + tRNA(Ile) <=> AMP + Diphosphate + L-Isoleucyl-tRNA(Ile) (R03656, EC 6.1.1.5). Catalysed by isoleucyl-tRNA synthetase: AKJ09_08899.
L-Leucine => L-Leucyl-tRNA. ATP + L-Leucine + tRNA(Leu) <=> AMP + Diphosphate + L-Leucyl-tRNA (R03657, EC 6.1.1.4). Catalysed by leucyl-tRNA synthetase: AKJ09_08534.
L-Lysine => L-Lysyl-tRNA. ATP + L-Lysine + tRNA(Lys) <=> AMP + Diphosphate + L-Lysyl-tRNA (R03658, EC 6.1.1.6). Catalysed by lysyl-tRNA synthetase, class II: AKJ09_04767.
L-Methionine => L-Methionyl-tRNA. ATP + L-Methionine + tRNA(Met) <=> AMP + Diphosphate + L-Methionyl-tRNA (R03659, EC 6.1.1.10). Catalysed by methionyl-tRNA synthetase: AKJ09_01101, AKJ09_07016.
L-Methionyl-tRNA + 10-Formyltetrahydrofolate <=> Tetrahydrofolate + N-Formylmethionyl-tRNA (R03940, EC 2.1.2.9). Catalysed by methionyl-tRNA formyltransferase: AKJ09_07751.
L-Phenylalanine => L-Phenylalanyl-tRNA(Phe). ATP + L-Phenylalanine + tRNA(Phe) <=> AMP + Diphosphate + L-Phenylalanyl-tRNA(Phe) (R03660, EC 6.1.1.20). Catalysed by phenylalanyl-tRNA synthetase alpha chain: AKJ09_01024, AKJ09_10129; phenylalanyl-tRNA synthetase beta chain: AKJ09_01023.
L-Proline => L-Prolyl-tRNA(Pro). ATP + L-Proline + tRNA(Pro) <=> AMP + Diphosphate + L-Prolyl-tRNA(Pro) (R03661, EC 6.1.1.15). Catalysed by prolyl-tRNA synthetase: AKJ09_06361.
L-Serine => L-Seryl-tRNA(Ser). ATP + L-Serine + tRNA(Ser) <=> AMP + Diphosphate + L-Seryl-tRNA(Ser) (R03662, EC 6.1.1.11). Catalysed by seryl-tRNA synthetase: AKJ09_07580.
L-Threonine => L-Threonyl-tRNA(Thr). ATP + L-Threonine + tRNA(Thr) <=> AMP + Diphosphate + L-Threonyl-tRNA(Thr) (R03663, EC 6.1.1.3). Catalysed by threonyl-tRNA synthetase: AKJ09_03623.
L-Tryptophan => L-Tryptophanyl-tRNA(Trp). ATP + L-Tryptophan + tRNA(Trp) <=> AMP + Diphosphate + L-Tryptophanyl-tRNA(Trp) (R03664, EC 6.1.1.2). Catalysed by tryptophanyl-tRNA synthetase: AKJ09_06335.
L-Valine => L-Valyl-tRNA(Val). ATP + L-Valine + tRNA(Val) <=> AMP + Diphosphate + L-Valyl-tRNA(Val) (R03665, EC 6.1.1.9). Catalysed by valyl-tRNA synthetase: AKJ09_10905.
L-Aspartate => L-Aspartyl-tRNA(Asp). tRNA(Asp) + L-Aspartate + ATP <=> L-Aspartyl-tRNA(Asp) + Diphosphate + AMP (R05577, EC 6.1.1.12). Catalysed by aspartyl-tRNA synthetase: AKJ09_03567.
L-Glutamate => L-Glutamyl-tRNA(Glu). tRNA(Glu) + L-Glutamate + ATP <=> L-Glutamyl-tRNA(Glu) + Diphosphate + AMP (R05578, EC 6.1.1.17). Catalysed by glutamyl-tRNA synthetase: AKJ09_02763, AKJ09_02816.
L-Serine => L-Seryl-tRNA(Sec). ATP + L-Serine + tRNA(Sec) <=> AMP + Diphosphate + L-Seryl-tRNA(Sec) (R08218, EC 6.1.1.11). Catalysed by seryl-tRNA synthetase: AKJ09_07580.

Other genes on the map
AKJ09_R00023: tRNA-Arg [K14219]
AKJ09_R00056: tRNA-Asp [K14221]
AKJ09_R00033: tRNA-His [K14226]
AKJ09_R00005: tRNA-Tyr [K14236]
